Galactose metabolism in Commensalibacter intestini

Class: Carbohydrate metabolism. Proteins placed by automatic annotation (unreviewed entries).

Member: galactokinase (EC 2.7.1.6). Genes: galK (HK18_02805, A0A251ZXV0)
  alpha-D-galactose + ATP = alpha-D-galactose 1-phosphate + ADP + H(+) [RHEA:13553]
Member: UDP-glucose--hexose-1-phosphate uridylyltransferase (EC 2.7.7.12). Genes: HK18_02800 (A0A251ZXV5)
  alpha-D-galactose 1-phosphate + UDP-alpha-D-glucose = alpha-D-glucose 1-phosphate + UDP-alpha-D-galactose [RHEA:13989]
Member: UDP-glucose 4-epimerase (EC 5.1.3.2). Genes: HK18_02795 (A0A251ZXV6)
  UDP-alpha-D-glucose = UDP-alpha-D-galactose [RHEA:22168]
